EMBL GEMs Bacillus soli NBRC 102451: Phosphate and sulfur
Organism: Bacillus soli NBRC 102451
4 reactions and 2 genes.
The model file names no subsystems; reactions are grouped by the subsystem or pathway that their identifiers have in BiGG, VMH, KEGG or MetaCyc, so a group may be only a fragment of its pathway.

- Methanesulfonate + O2 + Flavin mononucleotide reduced → Formaldehyde + FMN + H+ + H2O + Sulfite in the cytosol. FmnRD dependent monooxygenase  methanesulfonate, no gene assigned.
- 4 H+ + 3 NADPH + Sulfite → 3 H2O + Hydrogen sulfide + 3 NADP+ in the cytosol. Sulfite reductase  NADPH2 (EC 1.8.1.2), encoded by WP_066064432.1 or WP_066064435.1.
- O2 + Flavin mononucleotide reduced + Hexanesulfonate → FMN + H+ + H2O + Sulfite + Hexanal in the cytosol. FMN dependent monooxygenase  hexanesulfonate, no gene assigned.
- O2 + Taurine + Flavin mononucleotide reduced → FMN + H+ + H2O + Sulfite + Aminoacetaldehyde in the cytosol. FMN dependent monooxygenase  taurine, no gene assigned.

Genes: WP_066064432.1, WP_066064435.1